Organism: Thalassospira alkalitolerans. Proteins placed by automatic annotation (unreviewed entries).

Sub-pathway: protein N(6)-(lipoyl)lysine from octanoyl-[acyl-carrier-protein]
Step 2 of 2: lipoyl synthase (EC 2.8.1.8). Genes: lipA (TALK_07305, A0A1Y2LFS5)
  [[Fe-S] cluster scaffold protein carrying a second [4Fe-4S](2+) cluster] + N(6)-octanoyl-L-lysyl-[protein] + 2 oxidized [2Fe-2S]-[ferredoxin] + 2 S-adenosyl-L-methionine + 4 H(+) = [[Fe-S] cluster scaffold protein] + N(6)-[(R)-dihydrolipoyl]-L-lysyl-[protein] + 4 Fe(3+) + 2 hydrogen sulfide + 2 5'-deoxyadenosine + 2 L-methionine + 2 reduced [2Fe-2S]-[ferredoxin] [RHEA:16585]

Pathway: protein lipoylation via endogenous pathway (protein modification) in Thalassospira alkalitolerans.
